Protein biosynthesis > translation initiation > eIF2A-eIF5B initiator tRNA carrier complex > Met-tRNA positioning component eIF5B
Selaginella moellendorffii, MapMan bin assignment (PLAZA 5.0)

Identifier: 17.4.3.2
Parent bin: Protein biosynthesis > translation initiation > eIF2A-eIF5B initiator tRNA carrier complex

Genes assigned to this bin (1):
- SMO356G0283
